Organism: Zostera marina
Source: MapMan bin assignment (PLAZA 5.0)

Genes assigned to this bin (1):
- Zosma06g26500

MapMan bin: Coenzyme metabolism > chlorophyll metabolism > chlorophyll catabolism > chlorophyllase (CLH)
Identifier: 7.13.2.1
Parent bin: Coenzyme metabolism > chlorophyll metabolism > chlorophyll catabolism
